Organism: Oryza brachyantha
Source: PlantRegMap
Method: promoter motif matches that lie in conserved elements or pass the FunTFBS conservation filter

Targets with a functional binding site (FunTFBS) (5):
OB0056G10020, OB06G28040, OB01G52420, OB01G12990, OB01G29540

Targets with a motif in a conserved element (31):
OB01G13940, EPlOBRG00000001982, OB09G12560, OB02G16260, OB01G32700, OB03G20380, OB06G35180, OB05G30890, OB06G21560, OB03G11700, OB04G27220, OB06G10010, OB06G35480, OB09G19680, OB12G24920, OB06G14180, OB02G32480, OB08G13490, OB01G16680, OB01G20440, OB10G12560, OB01G35490, OB05G24730, OB03G44400, OB03G19170,
OB06G22960, EPlOBRG00000001696, OB04G28010, OB01G29360, OB06G15040, OB01G54570

Regulon: OB08G27000 targets
